One subsystem of 76258.3 (emmamglass/ProbioticsAndWomensHealth), a genome-scale metabolic model of Vibrio rumoiensis: 3 reactions and 3 genes.
The model file names no subsystems; reactions are grouped by the subsystem or pathway that their identifiers have in BiGG, VMH, KEGG or MetaCyc, so a group may be only a fragment of its pathway.
The model names genes by KEGG entries, such as rby:CEJ39_05620. These are probably homologs, not this organism's own genes.

1. Androsta-1,4-Diene-3,17-Dione,Nadh:Oxygen Oxidoreductase (9Alpha-Hydroxylating), EC 1.14.13.142
   1,4-Androstadiene-3,17-dione + NADH + O2 + H+ -> 9alpha-Hydroxyandrosta-1,4-diene-3,17-dione + H2O + NAD  (cytosol)
   Genes: rby:CEJ39_05620

2. Cholesterol:oxygen oxidoreductase, EC 1.1.3.6
   Cholesterol + O2 -> Cholestenone + H2O2  (cytosol)
   Genes: psya:AOT82_644

3. 5-androstene-3,17-dione delta5-delta4-isomerase, EC 5.3.3.1
   5-Androstene-3,17-dione <-> Androstenedione  (cytosol)
   Genes: dia:Dtpsy_2390

Genes: rby:CEJ39_05620, psya:AOT82_644, dia:Dtpsy_2390

Subsystem: Steroid degradation